ecModel_batch (Yeast-Species-GEMs, ec_Komagataella_pastoris_GEM): Inositol phosphate metabolism (part 2 of 2)
Organism: Komagataella pastoris (genes given as their S. cerevisiae orthologs)
210 reactions and 17 genes.

- ATP + 1-phosphatidyl-1D-myo-inositol (1-18:0, 2-16:1) → pmet_r_2822 in the cell envelope. phosphatidylinositol 4-kinase (1-18:0, 2-16:1), cell envelope (arm), encoded by LSB6 or STT4.
- 0.00010028 prot_P42951 [cytoplasm] + pmet_r_2822 [cell envelope] → H+ [cell envelope] + ADP [cell envelope] + 1-phosphatidyl-1D-myo-inositol 4-phosphate (1-18:0, 2-16:1) [cell envelope]. phosphatidylinositol 4-kinase (1-18:0, 2-16:1), cell envelope (No1), encoded by LSB6.
- ATP [cell envelope] + 1-phosphatidyl-1D-myo-inositol 4-phosphate (1-18:0, 2-16:1) [cell envelope] + 7.326e-05 prot_P38994 [cytoplasm] → H+ [cell envelope] + ADP [cell envelope] + 1-phosphatidyl-1D-myo-inositol 4,5-bisphosphate (1-18:0, 2-16:1) [cell envelope]. PI 4-P 5-kinase (1-18:0, 2-16:1), cell envelope (No1), encoded by MSS4.
- 1-phosphatidyl-1D-myo-inositol 4,5-bisphosphate (1-18:0, 2-16:1) [cell envelope] + H2O [cell envelope] + 3.5162e-11 prot_P50942 [cytoplasm] → 1-phosphatidyl-1D-myo-inositol 4-phosphate (1-18:0, 2-16:1) [cell envelope] + phosphate [cell envelope]. PI 4,5-P2 phosphatase (1-18:0, 2-16:1), cell envelope (No1), encoded by INP52.
- 1-phosphatidyl-1D-myo-inositol 4-phosphate (1-18:0, 2-16:1) [cell envelope] + H2O [cell envelope] + 3.5162e-11 prot_P50942 [cytoplasm] → 1-phosphatidyl-1D-myo-inositol (1-18:0, 2-16:1) [cell envelope] + phosphate [cell envelope]. PI 4-P phosphatase (1-18:0, 2-16:1), cell envelope (No1), encoded by INP52.
- 0.00010028 prot_P37297 [cytoplasm] + pmet_r_2822 [cell envelope] → H+ [cell envelope] + ADP [cell envelope] + 1-phosphatidyl-1D-myo-inositol 4-phosphate (1-18:0, 2-16:1) [cell envelope]. phosphatidylinositol 4-kinase (1-18:0, 2-16:1), cell envelope (No2), encoded by STT4.
- H2O [cell envelope] + 1-phosphatidyl-1D-myo-inositol 3,5-bisphosphate (1-18:1, 2-16:1) [cell envelope] + 3.5162e-11 prot_P50942 [cytoplasm] → phosphate [cell envelope] + 1-phosphatidyl-1D-myo-inositol 3-phosphate (1-18:1, 2-16:1) [cell envelope]. PI 3,5-P2 phosphatase (1-18:1, 2-16:1), cell envelope (No1), encoded by INP52.
- H2O [cell envelope] + 1-phosphatidyl-1D-myo-inositol 3-phosphate (1-18:1, 2-16:1) [cell envelope] + 3.5162e-11 prot_P50942 [cytoplasm] → 1-phosphatidyl-1D-myo-inositol (1-18:1, 2-16:1) [cell envelope] + phosphate [cell envelope]. PI 3-P phosphatase (1-18:1, 2-16:1), cell envelope (No1), encoded by INP52.
- ATP + 1-phosphatidyl-1D-myo-inositol (1-18:1, 2-16:1) → pmet_r_2823 in the cell envelope. phosphatidylinositol 4-kinase (1-18:1, 2-16:1), cell envelope (arm), encoded by LSB6 or STT4.
- 0.00010028 prot_P42951 [cytoplasm] + pmet_r_2823 [cell envelope] → H+ [cell envelope] + ADP [cell envelope] + 1-phosphatidyl-1D-myo-inositol 4-phosphate (1-18:1, 2-16:1) [cell envelope]. phosphatidylinositol 4-kinase (1-18:1, 2-16:1), cell envelope (No1), encoded by LSB6.
- ATP [cell envelope] + 1-phosphatidyl-1D-myo-inositol 4-phosphate (1-18:1, 2-16:1) [cell envelope] + 7.326e-05 prot_P38994 [cytoplasm] → H+ [cell envelope] + ADP [cell envelope] + 1-phosphatidyl-1D-myo-inositol 4,5-bisphosphate (1-18:1, 2-16:1) [cell envelope]. PI 4-P 5-kinase (1-18:1, 2-16:1), cell envelope (No1), encoded by MSS4.
- 1-phosphatidyl-1D-myo-inositol 4,5-bisphosphate (1-18:1, 2-16:1) [cell envelope] + H2O [cell envelope] + 3.5162e-11 prot_P50942 [cytoplasm] → 1-phosphatidyl-1D-myo-inositol 4-phosphate (1-18:1, 2-16:1) [cell envelope] + phosphate [cell envelope]. PI 4,5-P2 phosphatase (1-18:1, 2-16:1), cell envelope (No1), encoded by INP52.
- 1-phosphatidyl-1D-myo-inositol 4-phosphate (1-18:1, 2-16:1) [cell envelope] + H2O [cell envelope] + 3.5162e-11 prot_P50942 [cytoplasm] → 1-phosphatidyl-1D-myo-inositol (1-18:1, 2-16:1) [cell envelope] + phosphate [cell envelope]. PI 4-P phosphatase (1-18:1, 2-16:1), cell envelope (No1), encoded by INP52.
- 0.00010028 prot_P37297 [cytoplasm] + pmet_r_2823 [cell envelope] → H+ [cell envelope] + ADP [cell envelope] + 1-phosphatidyl-1D-myo-inositol 4-phosphate (1-18:1, 2-16:1) [cell envelope]. phosphatidylinositol 4-kinase (1-18:1, 2-16:1), cell envelope (No2), encoded by STT4.
- H2O [cell envelope] + 1-phosphatidyl-1D-myo-inositol 3,5-bisphosphate (1-16:0, 2-18:1) [cell envelope] + 3.5162e-11 prot_P50942 [cytoplasm] → phosphate [cell envelope] + 1-phosphatidyl-1D-myo-inositol 3-phosphate (1-16:0, 2-18:1) [cell envelope]. PI 3,5-P2 phosphatase (1-16:0, 2-18:1), cell envelope (No1), encoded by INP52.
- H2O [cell envelope] + 1-phosphatidyl-1D-myo-inositol 3-phosphate (1-16:0, 2-18:1) [cell envelope] + 3.5162e-11 prot_P50942 [cytoplasm] → 1-phosphatidyl-1D-myo-inositol (1-16:0, 2-18:1) [cell envelope] + phosphate [cell envelope]. PI 3-P phosphatase (1-16:0, 2-18:1), cell envelope (No1), encoded by INP52.
- ATP + 1-phosphatidyl-1D-myo-inositol (1-16:0, 2-18:1) → pmet_r_2824 in the cell envelope. phosphatidylinositol 4-kinase (1-16:0, 2-18:1), cell envelope (arm), encoded by LSB6 or STT4.
- 0.00010028 prot_P42951 [cytoplasm] + pmet_r_2824 [cell envelope] → H+ [cell envelope] + ADP [cell envelope] + 1-phosphatidyl-1D-myo-inositol 4-phosphate (1-16:0, 2-18:1) [cell envelope]. phosphatidylinositol 4-kinase (1-16:0, 2-18:1), cell envelope (No1), encoded by LSB6.
- ATP [cell envelope] + 1-phosphatidyl-1D-myo-inositol 4-phosphate (1-16:0, 2-18:1) [cell envelope] + 7.326e-05 prot_P38994 [cytoplasm] → H+ [cell envelope] + ADP [cell envelope] + 1-phosphatidyl-1D-myo-inositol 4,5-bisphosphate (1-16:0, 2-18:1) [cell envelope]. PI 4-P 5-kinase (1-16:0, 2-18:1), cell envelope (No1), encoded by MSS4.
- 1-phosphatidyl-1D-myo-inositol 4,5-bisphosphate (1-16:0, 2-18:1) [cell envelope] + H2O [cell envelope] + 3.5162e-11 prot_P50942 [cytoplasm] → 1-phosphatidyl-1D-myo-inositol 4-phosphate (1-16:0, 2-18:1) [cell envelope] + phosphate [cell envelope]. PI 4,5-P2 phosphatase (1-16:0, 2-18:1), cell envelope (No1), encoded by INP52.
- 1-phosphatidyl-1D-myo-inositol 4-phosphate (1-16:0, 2-18:1) [cell envelope] + H2O [cell envelope] + 3.5162e-11 prot_P50942 [cytoplasm] → 1-phosphatidyl-1D-myo-inositol (1-16:0, 2-18:1) [cell envelope] + phosphate [cell envelope]. PI 4-P phosphatase (1-16:0, 2-18:1), cell envelope (No1), encoded by INP52.
- 0.00010028 prot_P37297 [cytoplasm] + pmet_r_2824 [cell envelope] → H+ [cell envelope] + ADP [cell envelope] + 1-phosphatidyl-1D-myo-inositol 4-phosphate (1-16:0, 2-18:1) [cell envelope]. phosphatidylinositol 4-kinase (1-16:0, 2-18:1), cell envelope (No2), encoded by STT4.
- H2O [cell envelope] + 1-phosphatidyl-1D-myo-inositol 3,5-bisphosphate (1-16:1, 2-18:1) [cell envelope] + 3.5162e-11 prot_P50942 [cytoplasm] → phosphate [cell envelope] + 1-phosphatidyl-1D-myo-inositol 3-phosphate (1-16:1, 2-18:1) [cell envelope]. PI 3,5-P2 phosphatase (1-16:1, 2-18:1), cell envelope (No1), encoded by INP52.
- H2O [cell envelope] + 1-phosphatidyl-1D-myo-inositol 3-phosphate (1-16:1, 2-18:1) [cell envelope] + 3.5162e-11 prot_P50942 [cytoplasm] → 1-phosphatidyl-1D-myo-inositol (1-16:1, 2-18:1) [cell envelope] + phosphate [cell envelope]. PI 3-P phosphatase (1-16:1, 2-18:1), cell envelope (No1), encoded by INP52.
- ATP + 1-phosphatidyl-1D-myo-inositol (1-16:1, 2-18:1) → pmet_r_2825 in the cell envelope. phosphatidylinositol 4-kinase (1-16:1, 2-18:1), cell envelope (arm), encoded by LSB6 or STT4.
- 0.00010028 prot_P42951 [cytoplasm] + pmet_r_2825 [cell envelope] → H+ [cell envelope] + ADP [cell envelope] + 1-phosphatidyl-1D-myo-inositol 4-phosphate (1-16:1, 2-18:1) [cell envelope]. phosphatidylinositol 4-kinase (1-16:1, 2-18:1), cell envelope (No1), encoded by LSB6.
- ATP [cell envelope] + 1-phosphatidyl-1D-myo-inositol 4-phosphate (1-16:1, 2-18:1) [cell envelope] + 7.326e-05 prot_P38994 [cytoplasm] → H+ [cell envelope] + ADP [cell envelope] + 1-phosphatidyl-1D-myo-inositol 4,5-bisphosphate (1-16:1, 2-18:1) [cell envelope]. PI 4-P 5-kinase (1-16:1, 2-18:1), cell envelope (No1), encoded by MSS4.
- 1-phosphatidyl-1D-myo-inositol 4,5-bisphosphate (1-16:1, 2-18:1) [cell envelope] + H2O [cell envelope] + 3.5162e-11 prot_P50942 [cytoplasm] → 1-phosphatidyl-1D-myo-inositol 4-phosphate (1-16:1, 2-18:1) [cell envelope] + phosphate [cell envelope]. PI 4,5-P2 phosphatase (1-16:1, 2-18:1), cell envelope (No1), encoded by INP52.
- 1-phosphatidyl-1D-myo-inositol 4-phosphate (1-16:1, 2-18:1) [cell envelope] + H2O [cell envelope] + 3.5162e-11 prot_P50942 [cytoplasm] → 1-phosphatidyl-1D-myo-inositol (1-16:1, 2-18:1) [cell envelope] + phosphate [cell envelope]. PI 4-P phosphatase (1-16:1, 2-18:1), cell envelope (No1), encoded by INP52.
- 0.00010028 prot_P37297 [cytoplasm] + pmet_r_2825 [cell envelope] → H+ [cell envelope] + ADP [cell envelope] + 1-phosphatidyl-1D-myo-inositol 4-phosphate (1-16:1, 2-18:1) [cell envelope]. phosphatidylinositol 4-kinase (1-16:1, 2-18:1), cell envelope (No2), encoded by STT4.
- H2O [cell envelope] + 1-phosphatidyl-1D-myo-inositol 3,5-bisphosphate (1-18:0, 2-18:1) [cell envelope] + 3.5162e-11 prot_P50942 [cytoplasm] → phosphate [cell envelope] + 1-phosphatidyl-1D-myo-inositol 3-phosphate (1-18:0, 2-18:1) [cell envelope]. PI 3,5-P2 phosphatase (1-18:0, 2-18:1), cell envelope (No1), encoded by INP52.
- H2O [cell envelope] + 1-phosphatidyl-1D-myo-inositol 3-phosphate (1-18:0, 2-18:1) [cell envelope] + 3.5162e-11 prot_P50942 [cytoplasm] → 1-phosphatidyl-1D-myo-inositol (1-18:0, 2-18:1) [cell envelope] + phosphate [cell envelope]. PI 3-P phosphatase (1-18:0, 2-18:1), cell envelope (No1), encoded by INP52.
- ATP + 1-phosphatidyl-1D-myo-inositol (1-18:0, 2-18:1) → pmet_r_2826 in the cell envelope. phosphatidylinositol 4-kinase (1-18:0, 2-18:1), cell envelope (arm), encoded by LSB6 or STT4.
- 0.00010028 prot_P42951 [cytoplasm] + pmet_r_2826 [cell envelope] → H+ [cell envelope] + ADP [cell envelope] + 1-phosphatidyl-1D-myo-inositol 4-phosphate (1-18:0, 2-18:1) [cell envelope]. phosphatidylinositol 4-kinase (1-18:0, 2-18:1), cell envelope (No1), encoded by LSB6.
- ATP [cell envelope] + 1-phosphatidyl-1D-myo-inositol 4-phosphate (1-18:0, 2-18:1) [cell envelope] + 7.326e-05 prot_P38994 [cytoplasm] → H+ [cell envelope] + ADP [cell envelope] + 1-phosphatidyl-1D-myo-inositol 4,5-bisphosphate (1-18:0, 2-18:1) [cell envelope]. PI 4-P 5-kinase (1-18:0, 2-18:1), cell envelope (No1), encoded by MSS4.
- 1-phosphatidyl-1D-myo-inositol 4,5-bisphosphate (1-18:0, 2-18:1) [cell envelope] + H2O [cell envelope] + 3.5162e-11 prot_P50942 [cytoplasm] → 1-phosphatidyl-1D-myo-inositol 4-phosphate (1-18:0, 2-18:1) [cell envelope] + phosphate [cell envelope]. PI 4,5-P2 phosphatase (1-18:0, 2-18:1), cell envelope (No1), encoded by INP52.
- 1-phosphatidyl-1D-myo-inositol 4-phosphate (1-18:0, 2-18:1) [cell envelope] + H2O [cell envelope] + 3.5162e-11 prot_P50942 [cytoplasm] → 1-phosphatidyl-1D-myo-inositol (1-18:0, 2-18:1) [cell envelope] + phosphate [cell envelope]. PI 4-P phosphatase (1-18:0, 2-18:1), cell envelope (No1), encoded by INP52.
- 0.00010028 prot_P37297 [cytoplasm] + pmet_r_2826 [cell envelope] → H+ [cell envelope] + ADP [cell envelope] + 1-phosphatidyl-1D-myo-inositol 4-phosphate (1-18:0, 2-18:1) [cell envelope]. phosphatidylinositol 4-kinase (1-18:0, 2-18:1), cell envelope (No2), encoded by STT4.
- H2O [cell envelope] + 1-phosphatidyl-1D-myo-inositol 3,5-bisphosphate (1-18:1, 2-18:1) [cell envelope] + 3.5162e-11 prot_P50942 [cytoplasm] → phosphate [cell envelope] + 1-phosphatidyl-1D-myo-inositol 3-phosphate (1-18:1, 2-18:1) [cell envelope]. PI 3,5-P2 phosphatase (1-18:1, 2-18:1), cell envelope (No1), encoded by INP52.
- H2O [cell envelope] + 1-phosphatidyl-1D-myo-inositol 3-phosphate (1-18:1, 2-18:1) [cell envelope] + 3.5162e-11 prot_P50942 [cytoplasm] → 1-phosphatidyl-1D-myo-inositol (1-18:1, 2-18:1) [cell envelope] + phosphate [cell envelope]. PI 3-P phosphatase (1-18:1, 2-18:1), cell envelope (No1), encoded by INP52.
- ATP + 1-phosphatidyl-1D-myo-inositol (1-18:1, 2-18:1) → pmet_r_2827 in the cell envelope. phosphatidylinositol 4-kinase (1-18:1, 2-18:1), cell envelope (arm), encoded by LSB6 or STT4.
- 0.00010028 prot_P42951 [cytoplasm] + pmet_r_2827 [cell envelope] → H+ [cell envelope] + ADP [cell envelope] + 1-phosphatidyl-1D-myo-inositol 4-phosphate (1-18:1, 2-18:1) [cell envelope]. phosphatidylinositol 4-kinase (1-18:1, 2-18:1), cell envelope (No1), encoded by LSB6.
- ATP [cell envelope] + 1-phosphatidyl-1D-myo-inositol 4-phosphate (1-18:1, 2-18:1) [cell envelope] + 7.326e-05 prot_P38994 [cytoplasm] → H+ [cell envelope] + ADP [cell envelope] + 1-phosphatidyl-1D-myo-inositol 4,5-bisphosphate (1-18:1, 2-18:1) [cell envelope]. PI 4-P 5-kinase (1-18:1, 2-18:1), cell envelope (No1), encoded by MSS4.
- 1-phosphatidyl-1D-myo-inositol 4,5-bisphosphate (1-18:1, 2-18:1) [cell envelope] + H2O [cell envelope] + 3.5162e-11 prot_P50942 [cytoplasm] → 1-phosphatidyl-1D-myo-inositol 4-phosphate (1-18:1, 2-18:1) [cell envelope] + phosphate [cell envelope]. PI 4,5-P2 phosphatase (1-18:1, 2-18:1), cell envelope (No1), encoded by INP52.
- 1-phosphatidyl-1D-myo-inositol 4-phosphate (1-18:1, 2-18:1) [cell envelope] + H2O [cell envelope] + 3.5162e-11 prot_P50942 [cytoplasm] → 1-phosphatidyl-1D-myo-inositol (1-18:1, 2-18:1) [cell envelope] + phosphate [cell envelope]. PI 4-P phosphatase (1-18:1, 2-18:1), cell envelope (No1), encoded by INP52.
- 0.00010028 prot_P37297 [cytoplasm] + pmet_r_2827 [cell envelope] → H+ [cell envelope] + ADP [cell envelope] + 1-phosphatidyl-1D-myo-inositol 4-phosphate (1-18:1, 2-18:1) [cell envelope]. phosphatidylinositol 4-kinase (1-18:1, 2-18:1), cell envelope (No2), encoded by STT4.
- H2O + 1-phosphatidyl-1D-myo-inositol 3,5-bisphosphate (1-16:0, 2-16:1) + 3.5162e-11 prot_P50942 → phosphate + 1-phosphatidyl-1D-myo-inositol 3-phosphate (1-16:0, 2-16:1) in the cytoplasm. PI 3,5-P2 phosphatase (1-16:0, 2-16:1), cytoplasm (No1), encoded by INP52.
- H2O + 1-phosphatidyl-1D-myo-inositol 3-phosphate (1-16:0, 2-16:1) → pmet_r_3120 in the cytoplasm. PI 3-P phosphatase (1-16:0, 2-16:1), cytoplasm (arm), encoded by YMR1 or INP52.
- pmet_r_3120 + 3.5162e-11 prot_P47147 → phosphate + 1-phosphatidyl-1D-myo-inositol (1-16:0, 2-16:1) in the cytoplasm. PI 3-P phosphatase (1-16:0, 2-16:1), cytoplasm (No1), encoded by YMR1.
- 3.5162e-11 prot_P50942 + pmet_r_3120 → phosphate + 1-phosphatidyl-1D-myo-inositol (1-16:0, 2-16:1) in the cytoplasm. PI 3-P phosphatase (1-16:0, 2-16:1), cytoplasm (No2), encoded by INP52.
- H2O + 1-phosphatidyl-1D-myo-inositol 3,5-bisphosphate (1-16:1, 2-16:1) + 3.5162e-11 prot_P50942 → phosphate + 1-phosphatidyl-1D-myo-inositol 3-phosphate (1-16:1, 2-16:1) in the cytoplasm. PI 3,5-P2 phosphatase (1-16:1, 2-16:1), cytoplasm (No1), encoded by INP52.
- H2O + 1-phosphatidyl-1D-myo-inositol 3-phosphate (1-16:1, 2-16:1) → pmet_r_3121 in the cytoplasm. PI 3-P phosphatase (1-16:1, 2-16:1), cytoplasm (arm), encoded by YMR1 or INP52.
- 3.5162e-11 prot_P47147 + pmet_r_3121 → phosphate + 1-phosphatidyl-1D-myo-inositol (1-16:1, 2-16:1) in the cytoplasm. PI 3-P phosphatase (1-16:1, 2-16:1), cytoplasm (No1), encoded by YMR1.
- 3.5162e-11 prot_P50942 + pmet_r_3121 → phosphate + 1-phosphatidyl-1D-myo-inositol (1-16:1, 2-16:1) in the cytoplasm. PI 3-P phosphatase (1-16:1, 2-16:1), cytoplasm (No2), encoded by INP52.
- H2O + 1-phosphatidyl-1D-myo-inositol 3,5-bisphosphate (1-18:0, 2-16:1) + 3.5162e-11 prot_P50942 → phosphate + 1-phosphatidyl-1D-myo-inositol 3-phosphate (1-18:0, 2-16:1) in the cytoplasm. PI 3,5-P2 phosphatase (1-18:0, 2-16:1), cytoplasm (No1), encoded by INP52.
- H2O + 1-phosphatidyl-1D-myo-inositol 3-phosphate (1-18:0, 2-16:1) → pmet_r_3122 in the cytoplasm. PI 3-P phosphatase (1-18:0, 2-16:1), cytoplasm (arm), encoded by YMR1 or INP52.
- 3.5162e-11 prot_P47147 + pmet_r_3122 → phosphate + 1-phosphatidyl-1D-myo-inositol (1-18:0, 2-16:1) in the cytoplasm. PI 3-P phosphatase (1-18:0, 2-16:1), cytoplasm (No1), encoded by YMR1.
- 3.5162e-11 prot_P50942 + pmet_r_3122 → phosphate + 1-phosphatidyl-1D-myo-inositol (1-18:0, 2-16:1) in the cytoplasm. PI 3-P phosphatase (1-18:0, 2-16:1), cytoplasm (No2), encoded by INP52.
- H2O + 1-phosphatidyl-1D-myo-inositol 3,5-bisphosphate (1-18:1, 2-16:1) + 3.5162e-11 prot_P50942 → phosphate + 1-phosphatidyl-1D-myo-inositol 3-phosphate (1-18:1, 2-16:1) in the cytoplasm. PI 3,5-P2 phosphatase (1-18:1, 2-16:1), cytoplasm (No1), encoded by INP52.
- H2O + 1-phosphatidyl-1D-myo-inositol 3-phosphate (1-18:1, 2-16:1) → pmet_r_3123 in the cytoplasm. PI 3-P phosphatase (1-18:1, 2-16:1), cytoplasm (arm), encoded by YMR1 or INP52.
- 3.5162e-11 prot_P47147 + pmet_r_3123 → phosphate + 1-phosphatidyl-1D-myo-inositol (1-18:1, 2-16:1) in the cytoplasm. PI 3-P phosphatase (1-18:1, 2-16:1), cytoplasm (No1), encoded by YMR1.
- 3.5162e-11 prot_P50942 + pmet_r_3123 → phosphate + 1-phosphatidyl-1D-myo-inositol (1-18:1, 2-16:1) in the cytoplasm. PI 3-P phosphatase (1-18:1, 2-16:1), cytoplasm (No2), encoded by INP52.
- H2O + 1-phosphatidyl-1D-myo-inositol 3,5-bisphosphate (1-16:0, 2-18:1) + 3.5162e-11 prot_P50942 → phosphate + 1-phosphatidyl-1D-myo-inositol 3-phosphate (1-16:0, 2-18:1) in the cytoplasm. PI 3,5-P2 phosphatase (1-16:0, 2-18:1), cytoplasm (No1), encoded by INP52.
- H2O + 1-phosphatidyl-1D-myo-inositol 3-phosphate (1-16:0, 2-18:1) → pmet_r_3124 in the cytoplasm. PI 3-P phosphatase (1-16:0, 2-18:1), cytoplasm (arm), encoded by YMR1 or INP52.
- 3.5162e-11 prot_P47147 + pmet_r_3124 → phosphate + 1-phosphatidyl-1D-myo-inositol (1-16:0, 2-18:1) in the cytoplasm. PI 3-P phosphatase (1-16:0, 2-18:1), cytoplasm (No1), encoded by YMR1.
- 3.5162e-11 prot_P50942 + pmet_r_3124 → phosphate + 1-phosphatidyl-1D-myo-inositol (1-16:0, 2-18:1) in the cytoplasm. PI 3-P phosphatase (1-16:0, 2-18:1), cytoplasm (No2), encoded by INP52.
- H2O + 1-phosphatidyl-1D-myo-inositol 3,5-bisphosphate (1-16:1, 2-18:1) + 3.5162e-11 prot_P50942 → phosphate + 1-phosphatidyl-1D-myo-inositol 3-phosphate (1-16:1, 2-18:1) in the cytoplasm. PI 3,5-P2 phosphatase (1-16:1, 2-18:1), cytoplasm (No1), encoded by INP52.
- H2O + 1-phosphatidyl-1D-myo-inositol 3-phosphate (1-16:1, 2-18:1) → pmet_r_3125 in the cytoplasm. PI 3-P phosphatase (1-16:1, 2-18:1), cytoplasm (arm), encoded by YMR1 or INP52.
- 3.5162e-11 prot_P47147 + pmet_r_3125 → phosphate + 1-phosphatidyl-1D-myo-inositol (1-16:1, 2-18:1) in the cytoplasm. PI 3-P phosphatase (1-16:1, 2-18:1), cytoplasm (No1), encoded by YMR1.
- 3.5162e-11 prot_P50942 + pmet_r_3125 → phosphate + 1-phosphatidyl-1D-myo-inositol (1-16:1, 2-18:1) in the cytoplasm. PI 3-P phosphatase (1-16:1, 2-18:1), cytoplasm (No2), encoded by INP52.
- H2O + 1-phosphatidyl-1D-myo-inositol 3,5-bisphosphate (1-18:0, 2-18:1) + 3.5162e-11 prot_P50942 → phosphate + 1-phosphatidyl-1D-myo-inositol 3-phosphate (1-18:0, 2-18:1) in the cytoplasm. PI 3,5-P2 phosphatase (1-18:0, 2-18:1), cytoplasm (No1), encoded by INP52.
- H2O + 1-phosphatidyl-1D-myo-inositol 3-phosphate (1-18:0, 2-18:1) → pmet_r_3126 in the cytoplasm. PI 3-P phosphatase (1-18:0, 2-18:1), cytoplasm (arm), encoded by YMR1 or INP52.
- 3.5162e-11 prot_P47147 + pmet_r_3126 → phosphate + 1-phosphatidyl-1D-myo-inositol (1-18:0, 2-18:1) in the cytoplasm. PI 3-P phosphatase (1-18:0, 2-18:1), cytoplasm (No1), encoded by YMR1.
- 3.5162e-11 prot_P50942 + pmet_r_3126 → phosphate + 1-phosphatidyl-1D-myo-inositol (1-18:0, 2-18:1) in the cytoplasm. PI 3-P phosphatase (1-18:0, 2-18:1), cytoplasm (No2), encoded by INP52.
- H2O + 1-phosphatidyl-1D-myo-inositol 3,5-bisphosphate (1-18:1, 2-18:1) + 3.5162e-11 prot_P50942 → phosphate + 1-phosphatidyl-1D-myo-inositol 3-phosphate (1-18:1, 2-18:1) in the cytoplasm. PI 3,5-P2 phosphatase (1-18:1, 2-18:1), cytoplasm (No1), encoded by INP52.
- H2O + 1-phosphatidyl-1D-myo-inositol 3-phosphate (1-18:1, 2-18:1) → pmet_r_3127 in the cytoplasm. PI 3-P phosphatase (1-18:1, 2-18:1), cytoplasm (arm), encoded by YMR1 or INP52.
- 3.5162e-11 prot_P47147 + pmet_r_3127 → phosphate + 1-phosphatidyl-1D-myo-inositol (1-18:1, 2-18:1) in the cytoplasm. PI 3-P phosphatase (1-18:1, 2-18:1), cytoplasm (No1), encoded by YMR1.
- 3.5162e-11 prot_P50942 + pmet_r_3127 → phosphate + 1-phosphatidyl-1D-myo-inositol (1-18:1, 2-18:1) in the cytoplasm. PI 3-P phosphatase (1-18:1, 2-18:1), cytoplasm (No2), encoded by INP52.
- H2O + 1-phosphatidyl-1D-myo-inositol 4,5-bisphosphate (1-16:0, 2-16:1) + 3.5162e-11 prot_P50942 → phosphate + 1-phosphatidyl-1D-myo-inositol 4-phosphate (1-16:0, 2-16:1) in the cytoplasm. PI 4,5-P2 phosphatase (1-16:0, 2-16:1), cytoplasm (No1), encoded by INP52.
- H2O + 1-phosphatidyl-1D-myo-inositol 4-phosphate (1-16:0, 2-16:1) + 3.5162e-11 prot_P50942 → phosphate + 1-phosphatidyl-1D-myo-inositol (1-16:0, 2-16:1) in the cytoplasm. PI 4-P phosphatase (1-16:0, 2-16:1), cytoplasm (No1), encoded by INP52.
- H2O + 1-phosphatidyl-1D-myo-inositol 4,5-bisphosphate (1-16:1, 2-16:1) + 3.5162e-11 prot_P50942 → phosphate + 1-phosphatidyl-1D-myo-inositol 4-phosphate (1-16:1, 2-16:1) in the cytoplasm. PI 4,5-P2 phosphatase (1-16:1, 2-16:1), cytoplasm (No1), encoded by INP52.
- H2O + 1-phosphatidyl-1D-myo-inositol 4-phosphate (1-16:1, 2-16:1) + 3.5162e-11 prot_P50942 → phosphate + 1-phosphatidyl-1D-myo-inositol (1-16:1, 2-16:1) in the cytoplasm. PI 4-P phosphatase (1-16:1, 2-16:1), cytoplasm (No1), encoded by INP52.
- H2O + 1-phosphatidyl-1D-myo-inositol 4,5-bisphosphate (1-18:0, 2-16:1) + 3.5162e-11 prot_P50942 → phosphate + 1-phosphatidyl-1D-myo-inositol 4-phosphate (1-18:0, 2-16:1) in the cytoplasm. PI 4,5-P2 phosphatase (1-18:0, 2-16:1), cytoplasm (No1), encoded by INP52.
- H2O + 1-phosphatidyl-1D-myo-inositol 4-phosphate (1-18:0, 2-16:1) + 3.5162e-11 prot_P50942 → phosphate + 1-phosphatidyl-1D-myo-inositol (1-18:0, 2-16:1) in the cytoplasm. PI 4-P phosphatase (1-18:0, 2-16:1), cytoplasm (No1), encoded by INP52.
- H2O + 1-phosphatidyl-1D-myo-inositol 4,5-bisphosphate (1-18:1, 2-16:1) + 3.5162e-11 prot_P50942 → phosphate + 1-phosphatidyl-1D-myo-inositol 4-phosphate (1-18:1, 2-16:1) in the cytoplasm. PI 4,5-P2 phosphatase (1-18:1, 2-16:1), cytoplasm (No1), encoded by INP52.
- H2O + 1-phosphatidyl-1D-myo-inositol 4-phosphate (1-18:1, 2-16:1) + 3.5162e-11 prot_P50942 → phosphate + 1-phosphatidyl-1D-myo-inositol (1-18:1, 2-16:1) in the cytoplasm. PI 4-P phosphatase (1-18:1, 2-16:1), cytoplasm (No1), encoded by INP52.
- H2O + 1-phosphatidyl-1D-myo-inositol 4,5-bisphosphate (1-16:0, 2-18:1) + 3.5162e-11 prot_P50942 → phosphate + 1-phosphatidyl-1D-myo-inositol 4-phosphate (1-16:0, 2-18:1) in the cytoplasm. PI 4,5-P2 phosphatase (1-16:0, 2-18:1), cytoplasm (No1), encoded by INP52.
- H2O + 1-phosphatidyl-1D-myo-inositol 4-phosphate (1-16:0, 2-18:1) + 3.5162e-11 prot_P50942 → phosphate + 1-phosphatidyl-1D-myo-inositol (1-16:0, 2-18:1) in the cytoplasm. PI 4-P phosphatase (1-16:0, 2-18:1), cytoplasm (No1), encoded by INP52.
- H2O + 1-phosphatidyl-1D-myo-inositol 4,5-bisphosphate (1-16:1, 2-18:1) + 3.5162e-11 prot_P50942 → phosphate + 1-phosphatidyl-1D-myo-inositol 4-phosphate (1-16:1, 2-18:1) in the cytoplasm. PI 4,5-P2 phosphatase (1-16:1, 2-18:1), cytoplasm (No1), encoded by INP52.
- H2O + 1-phosphatidyl-1D-myo-inositol 4-phosphate (1-16:1, 2-18:1) + 3.5162e-11 prot_P50942 → phosphate + 1-phosphatidyl-1D-myo-inositol (1-16:1, 2-18:1) in the cytoplasm. PI 4-P phosphatase (1-16:1, 2-18:1), cytoplasm (No1), encoded by INP52.
- H2O + 1-phosphatidyl-1D-myo-inositol 4,5-bisphosphate (1-18:0, 2-18:1) + 3.5162e-11 prot_P50942 → phosphate + 1-phosphatidyl-1D-myo-inositol 4-phosphate (1-18:0, 2-18:1) in the cytoplasm. PI 4,5-P2 phosphatase (1-18:0, 2-18:1), cytoplasm (No1), encoded by INP52.
- H2O + 1-phosphatidyl-1D-myo-inositol 4-phosphate (1-18:0, 2-18:1) + 3.5162e-11 prot_P50942 → phosphate + 1-phosphatidyl-1D-myo-inositol (1-18:0, 2-18:1) in the cytoplasm. PI 4-P phosphatase (1-18:0, 2-18:1), cytoplasm (No1), encoded by INP52.
- H2O + 1-phosphatidyl-1D-myo-inositol 4,5-bisphosphate (1-18:1, 2-18:1) + 3.5162e-11 prot_P50942 → phosphate + 1-phosphatidyl-1D-myo-inositol 4-phosphate (1-18:1, 2-18:1) in the cytoplasm. PI 4,5-P2 phosphatase (1-18:1, 2-18:1), cytoplasm (No1), encoded by INP52.
- H2O + 1-phosphatidyl-1D-myo-inositol 4-phosphate (1-18:1, 2-18:1) + 3.5162e-11 prot_P50942 → phosphate + 1-phosphatidyl-1D-myo-inositol (1-18:1, 2-18:1) in the cytoplasm. PI 4-P phosphatase (1-18:1, 2-18:1), cytoplasm (No1), encoded by INP52.
- H2O [endoplasmic reticulum membrane] + 1-phosphatidyl-1D-myo-inositol 4,5-bisphosphate (1-16:0, 2-16:1) [endoplasmic reticulum membrane] + 2.5253e-05 prot_Q08227 [cytoplasm] → phosphate [endoplasmic reticulum membrane] + 1-phosphatidyl-1D-myo-inositol 4-phosphate (1-16:0, 2-16:1) [endoplasmic reticulum membrane]. PI 4,5-P2 phosphatase (1-16:0, 2-16:1), ER membrane (No1), encoded by INP54.
- H2O [endoplasmic reticulum membrane] + 1-phosphatidyl-1D-myo-inositol 4-phosphate (1-16:0, 2-16:1) [endoplasmic reticulum membrane] + 3.5162e-11 prot_P32368 [cytoplasm] → phosphate [endoplasmic reticulum membrane] + 1-phosphatidyl-1D-myo-inositol (1-16:0, 2-16:1) [endoplasmic reticulum membrane]. PI 4-P phosphatase (1-16:0, 2-16:1), ER membrane (No1), encoded by SAC1.
- H2O [endoplasmic reticulum membrane] + 1-phosphatidyl-1D-myo-inositol 4,5-bisphosphate (1-16:1, 2-16:1) [endoplasmic reticulum membrane] + 2.5253e-05 prot_Q08227 [cytoplasm] → phosphate [endoplasmic reticulum membrane] + 1-phosphatidyl-1D-myo-inositol 4-phosphate (1-16:1, 2-16:1) [endoplasmic reticulum membrane]. PI 4,5-P2 phosphatase (1-16:1, 2-16:1), ER membrane (No1), encoded by INP54.
- H2O [endoplasmic reticulum membrane] + 1-phosphatidyl-1D-myo-inositol 4-phosphate (1-16:1, 2-16:1) [endoplasmic reticulum membrane] + 3.5162e-11 prot_P32368 [cytoplasm] → phosphate [endoplasmic reticulum membrane] + 1-phosphatidyl-1D-myo-inositol (1-16:1, 2-16:1) [endoplasmic reticulum membrane]. PI 4-P phosphatase (1-16:1, 2-16:1), ER membrane (No1), encoded by SAC1.
- H2O [endoplasmic reticulum membrane] + 1-phosphatidyl-1D-myo-inositol 4,5-bisphosphate (1-18:0, 2-16:1) [endoplasmic reticulum membrane] + 2.5253e-05 prot_Q08227 [cytoplasm] → phosphate [endoplasmic reticulum membrane] + 1-phosphatidyl-1D-myo-inositol 4-phosphate (1-18:0, 2-16:1) [endoplasmic reticulum membrane]. PI 4,5-P2 phosphatase (1-18:0, 2-16:1), ER membrane (No1), encoded by INP54.
- H2O [endoplasmic reticulum membrane] + 1-phosphatidyl-1D-myo-inositol 4-phosphate (1-18:0, 2-16:1) [endoplasmic reticulum membrane] + 3.5162e-11 prot_P32368 [cytoplasm] → phosphate [endoplasmic reticulum membrane] + 1-phosphatidyl-1D-myo-inositol (1-18:0, 2-16:1) [endoplasmic reticulum membrane]. PI 4-P phosphatase (1-18:0, 2-16:1), ER membrane (No1), encoded by SAC1.
- H2O [endoplasmic reticulum membrane] + 1-phosphatidyl-1D-myo-inositol 4,5-bisphosphate (1-18:1, 2-16:1) [endoplasmic reticulum membrane] + 2.5253e-05 prot_Q08227 [cytoplasm] → phosphate [endoplasmic reticulum membrane] + 1-phosphatidyl-1D-myo-inositol 4-phosphate (1-18:1, 2-16:1) [endoplasmic reticulum membrane]. PI 4,5-P2 phosphatase (1-18:1, 2-16:1), ER membrane (No1), encoded by INP54.
- H2O [endoplasmic reticulum membrane] + 1-phosphatidyl-1D-myo-inositol 4-phosphate (1-18:1, 2-16:1) [endoplasmic reticulum membrane] + 3.5162e-11 prot_P32368 [cytoplasm] → phosphate [endoplasmic reticulum membrane] + 1-phosphatidyl-1D-myo-inositol (1-18:1, 2-16:1) [endoplasmic reticulum membrane]. PI 4-P phosphatase (1-18:1, 2-16:1), ER membrane (No1), encoded by SAC1.
- H2O [endoplasmic reticulum membrane] + 1-phosphatidyl-1D-myo-inositol 4,5-bisphosphate (1-16:0, 2-18:1) [endoplasmic reticulum membrane] + 2.5253e-05 prot_Q08227 [cytoplasm] → phosphate [endoplasmic reticulum membrane] + 1-phosphatidyl-1D-myo-inositol 4-phosphate (1-16:0, 2-18:1) [endoplasmic reticulum membrane]. PI 4,5-P2 phosphatase (1-16:0, 2-18:1), ER membrane (No1), encoded by INP54.
- H2O [endoplasmic reticulum membrane] + 1-phosphatidyl-1D-myo-inositol 4-phosphate (1-16:0, 2-18:1) [endoplasmic reticulum membrane] + 3.5162e-11 prot_P32368 [cytoplasm] → phosphate [endoplasmic reticulum membrane] + 1-phosphatidyl-1D-myo-inositol (1-16:0, 2-18:1) [endoplasmic reticulum membrane]. PI 4-P phosphatase (1-16:0, 2-18:1), ER membrane (No1), encoded by SAC1.
- H2O [endoplasmic reticulum membrane] + 1-phosphatidyl-1D-myo-inositol 4,5-bisphosphate (1-16:1, 2-18:1) [endoplasmic reticulum membrane] + 2.5253e-05 prot_Q08227 [cytoplasm] → phosphate [endoplasmic reticulum membrane] + 1-phosphatidyl-1D-myo-inositol 4-phosphate (1-16:1, 2-18:1) [endoplasmic reticulum membrane]. PI 4,5-P2 phosphatase (1-16:1, 2-18:1), ER membrane (No1), encoded by INP54.
- H2O [endoplasmic reticulum membrane] + 1-phosphatidyl-1D-myo-inositol 4-phosphate (1-16:1, 2-18:1) [endoplasmic reticulum membrane] + 3.5162e-11 prot_P32368 [cytoplasm] → phosphate [endoplasmic reticulum membrane] + 1-phosphatidyl-1D-myo-inositol (1-16:1, 2-18:1) [endoplasmic reticulum membrane]. PI 4-P phosphatase (1-16:1, 2-18:1), ER membrane (No1), encoded by SAC1.
- H2O [endoplasmic reticulum membrane] + 1-phosphatidyl-1D-myo-inositol 4,5-bisphosphate (1-18:0, 2-18:1) [endoplasmic reticulum membrane] + 2.5253e-05 prot_Q08227 [cytoplasm] → phosphate [endoplasmic reticulum membrane] + 1-phosphatidyl-1D-myo-inositol 4-phosphate (1-18:0, 2-18:1) [endoplasmic reticulum membrane]. PI 4,5-P2 phosphatase (1-18:0, 2-18:1), ER membrane (No1), encoded by INP54.
- H2O [endoplasmic reticulum membrane] + 1-phosphatidyl-1D-myo-inositol 4-phosphate (1-18:0, 2-18:1) [endoplasmic reticulum membrane] + 3.5162e-11 prot_P32368 [cytoplasm] → phosphate [endoplasmic reticulum membrane] + 1-phosphatidyl-1D-myo-inositol (1-18:0, 2-18:1) [endoplasmic reticulum membrane]. PI 4-P phosphatase (1-18:0, 2-18:1), ER membrane (No1), encoded by SAC1.
- H2O [endoplasmic reticulum membrane] + 1-phosphatidyl-1D-myo-inositol 4,5-bisphosphate (1-18:1, 2-18:1) [endoplasmic reticulum membrane] + 2.5253e-05 prot_Q08227 [cytoplasm] → phosphate [endoplasmic reticulum membrane] + 1-phosphatidyl-1D-myo-inositol 4-phosphate (1-18:1, 2-18:1) [endoplasmic reticulum membrane]. PI 4,5-P2 phosphatase (1-18:1, 2-18:1), ER membrane (No1), encoded by INP54.
- H2O [endoplasmic reticulum membrane] + 1-phosphatidyl-1D-myo-inositol 4-phosphate (1-18:1, 2-18:1) [endoplasmic reticulum membrane] + 3.5162e-11 prot_P32368 [cytoplasm] → phosphate [endoplasmic reticulum membrane] + 1-phosphatidyl-1D-myo-inositol (1-18:1, 2-18:1) [endoplasmic reticulum membrane]. PI 4-P phosphatase (1-18:1, 2-18:1), ER membrane (No1), encoded by SAC1.
- dihydroxyacetone phosphate + 3.4722e-07 prot_P00942 → glyceraldehyde 3-phosphate in the cytoplasm. triose-phosphate isomerase (No1), encoded by TPI1.
- glyceraldehyde 3-phosphate + 1.7944e-10 prot_P00942 → dihydroxyacetone phosphate in the cytoplasm. triose-phosphate isomerase (reversible) (No1), encoded by TPI1.